One subsystem of EMBL GEMs Desulfotomaculum putei DSM 12395, a genome-scale metabolic model of Desulfotomaculum putei DSM 12395: 12 reactions and 7 genes.
The model file names no subsystems; reactions are grouped by the subsystem or pathway that their identifiers have in BiGG, VMH, KEGG or MetaCyc, so a group may be only a fragment of its pathway.

1. Homoserine O trans acetylase, EC 2.3.1.31
   Acetyl-CoA + L-Homoserine <-> CoA + O Acetyl L homoserine  (cytosol)
   Genes: WP_073240156.1 or WP_073240157.1

2. O acetylhomoserine  thiol  lyase, EC 2.5.1.49
   Hydrogen sulfide + O Acetyl L homoserine -> Acetate + H+ + L-Homocysteine  (cytosol)
   Genes: WP_073240157.1

3. Adenosylhomocysteinase, EC 3.3.1.1
   S-Adenosyl-L-homocysteine + H2O <-> Adenosine + L-Homocysteine  (cytosol)
   Genes: WP_073239564.1

4. Methionine synthase, EC 2.1.1.13
   5-Methyltetrahydrofolate + L-Homocysteine -> H+ + L-Methionine + 5,6,7,8-Tetrahydrofolate  (cytosol)
   Genes: WP_073237413.1

5. Methionine adenosyltransferase, EC 2.5.1.6
   ATP + H2O + L-Methionine -> S-Adenosyl-L-methionine + Phosphate + Diphosphate  (cytosol)
   Genes: WP_073236336.1

6. Cytosine 5 methyltransferase, EC 2.1.1.37
   S-Adenosyl-L-methionine + Cytosine <-> S-Adenosyl-L-homocysteine + H+ + 5-Methylcytosine  (cytosol)

7. S-adenosylhomocysteine nucleosidase, EC 3.2.2.9
   S-Adenosyl-L-homocysteine + H2O -> Adenine + S-Ribosyl-L-homocysteine  (cytosol)
   Genes: WP_073238340.1

8. Methionine g lyase, EC 4.4.1.11
   H2O + L-Methionine -> 2-Oxobutanoate + Ammonium + Methanethiol  (cytosol)
   Genes: WP_073234802.1

9. Homoserine O-succinyltransferase, EC 2.3.1.46
   L-Homoserine + Succinyl-CoA -> CoA + O-Succinyl-L-homoserine  (cytosol)
   Genes: WP_073240156.1

10. O-succinylhomoserine lyase (L-cysteine), EC 2.5.1.48
   L-Cysteine + O-Succinyl-L-homoserine -> L-Cystathionine + H+ + Succinate  (cytosol)
   Genes: WP_073240157.1

11. Cystathionine g lyase, EC 4.4.1.1
   L-Cystathionine + H2O -> 2-Oxobutanoate + L-Cysteine + Ammonium  (cytosol)

12. O-succinylhomoserine lyase (H2S), EC 2.5.1.48
   Hydrogen sulfide + O-Succinyl-L-homoserine -> H+ + L-Homocysteine + Succinate  (cytosol)
   Genes: WP_073240157.1

Subsystem: Methionine Metabolism